One subsystem of EMBL GEMs Sulfitobacter pseudonitzschiae SMR1, a genome-scale metabolic model of Sulfitobacter pseudonitzschiae SMR1: 5 reactions and 1 gene.
The model file names no subsystems; reactions are grouped by the subsystem or pathway that their identifiers have in BiGG, VMH, KEGG or MetaCyc, so a group may be only a fragment of its pathway.

reaction | equation | compartment | EC | gene rule | PMID
Fatty acid synthase  n C140 | Dodecanoate (n-C12:0) + 3 H+ + Malonyl-CoA + 2 Nicotinamide adenine dinucleotide phosphate - reduced => CO2 + Coenzyme A + H2O + 2 Nicotinamide adenine dinucleotide phosphate + Tetradecanoate (n-C14:0) | cytosol | 2.3.1.85 | - | -
Malonyl-CoA Decarboxylase cytoplasmic | H+ + Malonyl-CoA => Acetyl-CoA + CO2 | cytosol | 4.1.1.9 | WP_089419121.1 | -
PLIPA1E160 | H2O + Phosphatidylethanolamine (dihexadecanoyl, n-C16:0) => 2-Acyl-sn-glycero-3-phosphoethanolamine (n-C16:0) + H+ + Hexadecanoate (n-C16:0) | cytosol | 3.1.1.32 | - | -
PLIPA1E180 | H2O + Phosphatidylethanolamine (dioctadecanoyl, n-C18:0) => 2-Acyl-sn-glycero-3-phosphoethanolamine (n-C18:0) + H+ + Octadecanoate (n-C18:0) | cytosol | 3.1.1.32 | - | -
FAS200 | 3 H+ + Malonyl-CoA + 2 Nicotinamide adenine dinucleotide phosphate - reduced + Octadecanoate (n-C18:0) => CO2 + Coenzyme A + H2O + 2 Nicotinamide adenine dinucleotide phosphate + Arachidic acid | cytosol | - | - | -

Subsystem: Fatty Acid Metabolism